Reactions with no subsystem in unclassified Coprobacter (metagenomic species pangenome msp_1360) (part 1 of 3)
Subsystem of Gut microbiome atlas model msp_1360, a genome-scale metabolic model of unclassified Coprobacter (metagenomic species pangenome msp_1360). It holds 438 reactions.

reaction | equation | compartment | EC | gene rule | PMID
rxn00014: Ferrocytochrome-c:hydrogen-peroxide oxidoreductase | H2O2 + 2 H+ + 2 Cytochrome c2+ => 2 H2O + 2 Cytochrome c3+ | cytosol | 1.11.1.5 | - | -
rxn00031: Raffinose:raffinose alpha-D-galactosyltransferase | 2 Melitose <=> Sucrose + 1F-alpha-D-Galactosylraffinose | cytosol | 2.4.1.166 | - | -
rxn00067: CoA:NAD+ oxidoreductase | NADH + H+ + CoA-disulfide => NAD + 2 CoA | cytosol | 1.8.1.14 | - | -
rxn00106: Triphosphate phosphohydrolase | Phosphate + PPi => H2O + Triphosphate | cytosol | 3.6.1.25, 3.6.1.1 | - | -
rxn00104: ATP:polyphosphate phosphotransferase | ADP + H+ + Triphosphate => ATP + PPi | cytosol | 2.7.4.1 | - | -
rxn10052: adenylate kinase (Inorganic triphosphate) | AMP + H+ + Triphosphate <=> ADP + PPi | cytosol | 2.7.4.3 | - | -
rxn00137: Adenosine 3',5'-bisphosphate 3'(2')-phosphohydrolase | H2O + Adenosine 3-5-bisphosphate => Phosphate + AMP + H+ | cytosol | 3.1.3.7 | - | -
rxn00144: 2,3-Diaminopropionate ammonia-lyase | H2O + H+ + 2,3-Diaminopropionate => 2 NH3 + Pyruvate | cytosol | 4.3.1.15 | - | -
rxn00950: Cystathionine L-homocysteine-lyase (deaminating) | H2O + Cystathionine <=> NH3 + Pyruvate + Homocysteine | cytosol | 4.4.1.8 | - | -
rxn02185: 2-Acetolactate pyruvate-lyase (carboxylating) | TPP + ALCTT <=> Pyruvate + 2-Hydroxyethyl-ThPP | cytosol | 2.2.1.6 | - | -
rxn02650: (2S)-2-{[1-(R)-carboxyethyl]amino}pentanoate dehydrogenase (NAD+, | NADH + Pyruvate + H+ + L-Norvaline => H2O + NAD + (2S)-2-{[1-(R)-Carboxyethyl]amino}pentanoate | cytosol | 1.5.1.28 | - | -
rxn05938 | CoA + Pyruvate + Oxidizedferredoxin => CO2 + Acetyl-CoA + H+ + Reducedferredoxin | cytosol | 1.2.7.1 | - | -
rxn01133: Acetyl-CoA:maltose O-acetyltransferase | Acetyl-CoA + Maltose => CoA + Acetyl-maltose | cytosol | 2.3.1.79 | - | -
rxn01379: Acetyl-CoA:kanamycin-B N6'-acetyltransferase | Acetyl-CoA + Bekanamycin => CoA + H+ + N6'-Acetylkanamycin-B | cytosol | 2.3.1.82 | - | -
rxn02199: Acetyl-CoA:chloramphenicol O3-acetyltransferase | Acetyl-CoA + Chloramphenicol => CoA + Chloramphenicol 3-acetate | cytosol | 2.3.1.28 | - | -
rxn08607: D-glucose O-acetyltransferase | Acetyl-CoA + D-Glucose => CoA + 6-Acetyl-D-glucose | cytosol | 2.3.1.79 | - | -
rxn12676: Enoyl-CoA hydratase/aldolase | H2O + 4-Coumaroyl-CoA <=> Acetyl-CoA + p-Hydroxybenzaldehyde | cytosol | - | - | -
rxn13207: 4-hydroxybenzoyl-CoA formation | H2O + NAD + CoA + 4-Coumaroyl-CoA <=> NADH + Acetyl-CoA + H+ + 4-hydroxybenoyl-CoA | cytosol | - | - | -
rxn14279: acetyl-CoA:phosphinothricin N-acetyltransferase | Acetyl-CoA + Phosphinothricin <=> CoA + N-Acetylphinothricin | cytosol | 2.3.1.183 | - | -
Biomass_Bacteria | 54.613 H2O + 59.98 ATP + 0.001787 NAD + 4.5e-05 NADH + 0.000335 NADPH + 0.000112 NADP + 0.000168 CoA + 0.01128 NH3 + 0.000223 FAD + 0.000223 Pyridoxal phosphate + 0.000223 S-Adenosyl-L-methionine + 0.000279 Acetyl-CoA + 0.2557 L-Glutamate + 0.000223 Heme + 0.003008 Mn2+ + 0.5953 Glycine + 0.003008 Zn2+ + 0.4991 L-Alanine + 0.2091 GTP + 0.3334 L-Lysine + 0.2342 L-Aspartate + 0.000223 GSH + 0.00376 Sulfate + 0.2874 L-Arginine + 0.1298 CTP + 0.2557 L-Glutamine + 0.2097 L-Serine + 0.000223 TPP + 0.003008 Cu2+ + 0.1493 L-Methionine + 0.1401 UTP + 0.004512 Ca2+ + 0.05523 L-Tryptophan + 0.18 L-Phenylalanine + 0.134 L-Tyrosine + 3.1e-05 Malonyl-CoA + 9.8e-05 Succinyl-CoA + 0.08899 L-Cysteine + 0.000223 Tetrahydrofolate + 0.004512 Cl- + 0.4378 L-Leucine + 0.02481 dATP + 0.03327 Putrescine + 0.0921 L-Histidine + 0.000223 5-10-Methylenetetrahydrofolate + 0.2148 L-Proline + 0.2342 L-Asparagine + 0.003008 Co2+ + 0.4119 L-Valine + 0.2465 L-Threonine + 0.000223 10-Formyltetrahydrofolate + 0.000223 Chorismate + 0.000223 Riboflavin + 0.02561 dGTP + 0.007519 Mg + 0.006744 Spermidine + 0.2823 L-Isoleucine + 0.000223 5-Methyltetrahydrofolate + 0.02561 dCTP + 0.02481 TTP + 0.000223 Siroheme + 5.5e-05 Bactoprenyl diphosphate + 0.006767 Fe2+ + 0.006767 fe3 + 0.001345 two linked disacharide tripeptide murein units (uncrosslinked, middle of chain) + 0.000605 two disacharide linked murein units, tripeptide crosslinked tetrapeptide (A2pm->D-ala) (middle of chain) + 0.005381 two linked disacharide tetrapeptide murein units (uncrosslinked, middle of chain) + 0.005448 two disacharide linked murein units, tetrapeptide corsslinked tetrapeptide (A2pm->D-ala) (middle of chain) + 0.000673 three disacharide linked murein units (tetrapeptide crosslinked tetrapeptide (A2pm->D-ala) & tetrapeptide corsslinked tetrapeptide (A2pm->D-ala)) (middle of chain) => 59.81 ADP + 58.8062 Phosphate + 0.7498 PPi + 59.81 H+ + Biomass | cytosol | - | - | -
rxn13208: 4-hydroxybenzoate formation | H2O + 4-hydroxybenoyl-CoA <=> CoA + H+ + 4-Hydroxybenzoate | cytosol | - | - | -
rxn12239: 4-hydroxy-benzyl-alcohol dehydrogenase | NAD + 4-Hydroxy-benzylalcohol <=> NADH + H+ + p-Hydroxybenzaldehyde | cytosol | - | - | -
rxn05760: L-Glutamate:ferredoxin oxidoreductase (transaminating) | 2 L-Glutamate + Oxidizedferredoxin <=> 2-Oxoglutarate + L-Glutamine + 2 H+ + Reducedferredoxin | cytosol | 1.4.7.1 | - | -
rxn02339: 4-Hydroxy-L-glutamate:2-oxoglutarate aminotransferase | 2-Oxoglutarate + 4-Hydroxy-L-glutamate <=> L-Glutamate + 4-Hydroxy-2-oxoglutarate | cytosol | 2.6.1.23, 2.6.1.1 | - | -
rxn01210: 10-Formyltetrahydrofolate:L-glutamate ligase (ADP-forming) | ATP + L-Glutamate + 10-Formyltetrahydrofolate => ADP + Phosphate + H+ + 10-Formyl-THF-L-glutamate | cytosol | 6.3.2.12, 6.3.2.17 | - | -
rxn06882: 10-Formyltetrahydrofolyl L-glutamate:L-glutamate gamma-ligase | ATP + L-Glutamate + 10-Formyl-THF-L-glutamate => ADP + Phosphate + H+ + 10-Formyl-THF-polyglutamate | cytosol | 6.3.2.17 | - | -
rxn05794: Oxalosuccinate:NADP+ oxidoreductase (decarboxylating) | NADPH + CO2 + 2-Oxoglutarate => NADP + 2 H+ + Oxalosuccinate | cytosol | 1.1.1.42 | - | -
rxn05939: 2-oxoglutarate synthase (rev) | CO2 + H+ + Succinyl-CoA + Reducedferredoxin <=> CoA + 2-Oxoglutarate + Oxidizedferredoxin | cytosol | 1.2.7.3 | - | -
rxn11732 | NADH + 2-Oxoglutarate + H+ => NAD + 2-Hydroxyglutarate | cytosol | 1.1.1.95 | - | -
rxn05759: Reduced ferredoxin:H+ oxidoreductase | 2 Oxidizedferredoxin + H2 => 2 H+ + 2 Reducedferredoxin | cytosol | 1.12.7.2 | - | -
rxn05940: 2-oxobutanoate:ferredoxin 2-oxidoreductase (CoA-propionylating) | CoA + 2-Oxobutyrate + Oxidizedferredoxin <=> CO2 + H+ + Propionyl-CoA + Reducedferredoxin | cytosol | 1.2.7.1, 1.2.7.2 | - | -
rxn07193: 3-(indol-3-yl)pyruvate:ferredoxin oxidoreductase | CO2 + H+ + S-2-(Indol-3-yl)acetyl-CoA + Reducedferredoxin => CoA + Indolepyruvate + Oxidizedferredoxin | cytosol | 1.2.7.8 | - | -
rxn10951: PDH2 | CoA + Pyruvate + FMN + H+ => CO2 + Acetyl-CoA + FMNH2 | cytosol | 1.2.7.1 | - | -
rxn11007: TMDSf | 5-10-Methylenetetrahydrofolate + dUMP + FMNH2 <=> FMN + Tetrahydrofolate + dTMP | cytosol | 2.1.1.45 | - | -
rxn00685: 5,6,7,8-Tetrahydrofolate:NAD+ oxidoreductase | NAD + Tetrahydrofolate => NADH + 3 H+ + Folate | cytosol | 1.5.1.3 | - | -
rxn00687: 5,6,7,8-Tetrahydrofolate:NADP+ oxidoreductase | NADP + Tetrahydrofolate => NADPH + 3 H+ + Folate | cytosol | 1.5.1.3 | - | -
rxn13147: Hypothetical enzyme | H2O + Pyruvate + Glyceraldehyde3-phosphate => Phosphate + CO2 + 1-Deoxy-D-xylulose | cytosol | - | - | -
rxn10816: thiazole synthesis from xylulose | L-Tyrosine + L-Cysteine + 1-Deoxy-D-xylulose => H2O + CO2 + NH3 + Pyruvate + 2 H+ + 4-Methyl-5--2-hydroxyethyl-thiazole + 4-Hydroxy-benzylalcohol | cytosol | - | - | -
rxn90004 | Pyruvate + dCTP <=> Phosphoenolpyruvate + dCDP | cytosol | 2.7.1.40 | - | -
rxn00411: CTP:pyruvate O2-phosphotransferase | Phosphoenolpyruvate + CDP => Pyruvate + CTP | cytosol | 2.7.1.40 | - | -
rxn90005 | Pyruvate + TTP <=> Phosphoenolpyruvate + dTDP | cytosol | 2.7.1.40 | - | -
rxn00460: UTP:pyruvate O2-phosphotransferase | UDP + Phosphoenolpyruvate => Pyruvate + UTP | cytosol | 2.7.1.40 | - | -
rxn00556: UTP:D-fructose-6-phosphate 1-phosphotransferase | UTP + D-fructose-6-phosphate => UDP + D-fructose-1,6-bisphosphate | cytosol | 2.7.1.11 | - | -
rxn01347: UTP:Sedoheptulose 7-phosphate 1-phosphotransferase | UTP + Sedoheptulose7-phosphate => UDP + Sedoheptulose 1,7-bisphosphate | cytosol | 2.7.1.11 | - | -
rxn09486: UDP-N-acetylglucosamine diphosphorylase | UTP + N-Acetyl-D-glucosamine1-phosphate <=> PPi + UDP-N-acetyl-D-galactosamine | cytosol | 2.7.7.23 | - | -
rxn09340: UDP-N-acetyl-D-galactosamine pyrophosphohydrolase (periplasm) | H2O + UDP-N-acetyl-D-galactosamine => UMP + N-Acetyl-D-galactosamine 1-phosphate | cytosol | 3.6.1.45 | - | -
rxn03902: UDPMurAc(oyl-L-Ala-D-gamma-Glu-L-Lys-D-Ala-D-Ala):undecaprenyl- | Undecaprenylphosphate + UDP-N-acetylmuramoyl-L-alanyl-D-glutamyl-L-lysyl-D-alanyl-D-alanine <=> UMP + N-acetylmuramoyl-L-alanyl-D-glutamyl-L-lysyl-D-alanyl-D-alanine-diphosphoundecaprenol | cytosol | 2.7.8.13 | - | -
rxn03405: UDP-N-acetylglucosamine-N-acetylmuramyl-(pentapeptide)pyrophosphoryl-undecaprenol N-acetylglucosamine transferase | UDP-N-acetylglucosamine + N-acetylmuramoyl-L-alanyl-D-glutamyl-L-lysyl-D-alanyl-D-alanine-diphosphoundecaprenol <=> UDP + Undecaprenyl-diphospho-N-acetylmuramoyl-(N-acetylglucosamine)-L-alanyl-D-glutamyl-L-lysyl-D-alanyl-D-alanine | cytosol | 2.4.1.227 | - | -
rxn03406: Undecaprenyl-diphospho-N-acetylmuramoyl-(N-acetylglucosamine)- | ATP + NH3 + Undecaprenyl-diphospho-N-acetylmuramoyl-(N-acetylglucosamine)-L-alanyl-D-glutamyl-L-lysyl-D-alanyl-D-alanine => ADP + Phosphate + H+ + Undecaprenyl-diphospho-N-acetylmuramoyl-(N-acetylglucosamine)-L-alanyl-D-glutaminyl-L-lysyl-D-alanyl-D-alanine | cytosol | 6.3.1.2 | - | -
rxn08035: N-acetyl-D-galactosamine 1-phosphatase (periplasm) | H2O + N-Acetyl-D-galactosamine 1-phosphate => Phosphate + H+ + N-Acetyl-D-chondrosamine | cytosol | 3.1.3.10 | - | -
rxn00517: ITP:pyruvate O2-phosphotransferase | Phosphoenolpyruvate + IDP => Pyruvate + ITP | cytosol | 2.7.1.40 | - | -
rxn00557: ITP:D-fructose-6-phosphate 1-phosphotransferase | ITP + D-fructose-6-phosphate => IDP + D-fructose-1,6-bisphosphate | cytosol | 2.7.1.11 | - | -
rxn08067: adentylate kinase (ITP) | AMP + ITP <=> ADP + IDP | cytosol | 2.7.4.3 | - | -
rxn01348: ITP:Sedoheptulose 7-phosphate 1-phosphotransferase | ITP + Sedoheptulose7-phosphate => IDP + Sedoheptulose 1,7-bisphosphate | cytosol | 2.7.1.11 | - | -
rxn00554: CTP:D-fructose-6-phosphate 1-phosphotransferase | CTP + D-fructose-6-phosphate => CDP + D-fructose-1,6-bisphosphate | cytosol | 2.7.1.11 | - | -
rxn01346: CTP:Sedoheptulose 7-phosphate 1-phosphotransferase | CTP + Sedoheptulose7-phosphate => CDP + Sedoheptulose 1,7-bisphosphate | cytosol | 2.7.1.11 | - | -
rxn08306: CDP-diacylglycerol synthetase (n-C12:0) | CTP + 1,2-didodecanoyl-sn-glycerol 3-phosphate <=> PPi + CDP-1,2-didodecanoylglycerol | cytosol | 2.7.7.41 | - | -
rxn09108: Phosphatidylglycerol synthase (n-C12:0) | Glycerol-3-phosphate + CDP-1,2-didodecanoylglycerol <=> CMP + Phosphatidylglycerophosphate didodecanoyl | cytosol | 2.7.8.5 | - | -
rxn09101: phosphatidylglycerol phosphate phosphatase (n-C14:0) | H2O + Phosphatidylglycerophosphate didodecanoyl => Phosphate + H+ + Phosphatidylglycerol didodecanoyl | cytosol | 3.1.3.27 | - | -
rxn09205: Phosphatidylserine syntase (n-C12:0) | L-Serine + CDP-1,2-didodecanoylglycerol => CMP + H+ + phosphatidylserine didodecanoyl | cytosol | 2.7.8.8 | - | -
rxn08307: CDP-diacylglycerol synthetase (n-C14:0) | CTP + 1,2-ditetradecanoyl-sn-glycerol 3-phosphate <=> PPi + CDP-1,2-ditetradecanoylglycerol | cytosol | 2.7.7.41 | - | -
rxn09109: Phosphatidylglycerol synthase (n-C14:0) | Glycerol-3-phosphate + CDP-1,2-ditetradecanoylglycerol <=> CMP + Phosphatidylglycerophosphate ditetradecanoyl | cytosol | 2.7.8.5 | - | -
rxn09102: phosphatidylglycerol phosphate phosphatase (n-C14:0) | H2O + Phosphatidylglycerophosphate ditetradecanoyl => Phosphate + H+ + Phosphatidylglycerol ditetradecanoyl | cytosol | 3.1.3.27 | - | -
rxn09206: Phosphatidylserine syntase (n-C14:0) | L-Serine + CDP-1,2-ditetradecanoylglycerol => CMP + H+ + phosphatidylserine ditetradecanoyl | cytosol | 2.7.8.8 | - | -
rxn08308: CDP-diacylglycerol synthetase (n-C14:1) | CTP + 1,2-ditetradec-7-enoyl-sn-glycerol 3-phosphate <=> PPi + CDP-1,2-ditetradec-7-enoylglycerol | cytosol | 2.7.7.41 | - | -
rxn09110: Phosphatidylglycerol synthase (n-C14:1) | Glycerol-3-phosphate + CDP-1,2-ditetradec-7-enoylglycerol <=> CMP + Phosphatidylglycerophosphate ditetradec-7-enoyl | cytosol | 2.7.8.5 | - | -
rxn09103: phosphatidylglycerol phosphate phosphatase (n-C14:1) | H2O + Phosphatidylglycerophosphate ditetradec-7-enoyl => Phosphate + H+ + Phosphatidylglycerol ditetradec-7-enoyl | cytosol | 3.1.3.27 | - | -
rxn09207: Phosphatidylserine syntase (n-C14:1) | L-Serine + CDP-1,2-ditetradec-7-enoylglycerol => CMP + H+ + phosphatidylserine ditetradec-7-enoyl | cytosol | 2.7.8.8 | - | -
rxn08309: CDP-diacylglycerol synthetase (n-C16:0) | CTP + 1,2-dihexadecanoyl-sn-glycerol 3-phosphate <=> PPi + CDP-1,2-dihexadecanoylglycerol | cytosol | 2.7.7.41 | - | -
rxn09111: Phosphatidylglycerol synthase (n-C16:0) | Glycerol-3-phosphate + CDP-1,2-dihexadecanoylglycerol => CMP + Phosphatidylglycerophosphate dihexadecanoyl | cytosol | 2.7.8.5 | - | -
rxn09104: phosphatidylglycerol phosphate phosphatase (n-C16:0) | H2O + Phosphatidylglycerophosphate dihexadecanoyl => Phosphate + H+ + Phosphatidylglycerol dihexadecanoyl | cytosol | 3.1.3.27 | - | -
rxn09208: Phosphatidylserine syntase (n-C16:0) | L-Serine + CDP-1,2-dihexadecanoylglycerol => CMP + H+ + phosphatidylserine dihexadecanoyl | cytosol | 2.7.8.8 | - | -
rxn08310: CDP-diacylglycerol synthetase (n-C16:1) | CTP + 1,2-dihexadec-9-enoyl-sn-glycerol 3-phosphate <=> PPi + CDP-1,2-dihexadec-9-enoylglycerol | cytosol | 2.7.7.41 | - | -
rxn09112: Phosphatidylglycerol synthase (n-C16:1) | Glycerol-3-phosphate + CDP-1,2-dihexadec-9-enoylglycerol <=> CMP + Phosphatidylglycerophosphate dihexadec-9-enoyl | cytosol | 2.7.8.5 | - | -
rxn09105: phosphatidylglycerol phosphate phosphatase (n-C16:1) | H2O + Phosphatidylglycerophosphate dihexadec-9-enoyl => Phosphate + H+ + Phosphatidylglycerol dihexadec-9-enoyl | cytosol | 3.1.3.27 | - | -
rxn09209: Phosphatidylserine syntase (n-C16:1) | L-Serine + CDP-1,2-dihexadec-9-enoylglycerol => CMP + H+ + phosphatidylserine dihexadec-9-enoyl | cytosol | 2.7.8.8 | - | -
rxn08311: CDP-diacylglycerol synthetase (n-C18:0) | CTP + 1,2-dioctadecanoyl-sn-glycerol 3-phosphate <=> PPi + CDP-1,2-dioctadecanoylglycerol | cytosol | 2.7.7.41 | - | -
rxn09113: Phosphatidylglycerol synthase (n-C18:0) | Glycerol-3-phosphate + CDP-1,2-dioctadecanoylglycerol <=> CMP + Phosphatidylglycerophosphate dioctadecanoyl | cytosol | 2.7.8.5 | - | -
rxn09106: phosphatidylglycerol phosphate phosphatase (n-C18:0) | H2O + Phosphatidylglycerophosphate dioctadecanoyl => Phosphate + H+ + Phosphatidylglycerol dioctadecanoyl | cytosol | 3.1.3.27 | - | -
rxn09210: Phosphatidylserine syntase (n-C18:0) | L-Serine + CDP-1,2-dioctadecanoylglycerol => CMP + H+ + phosphatidylserine dioctadecanoyl | cytosol | 2.7.8.8 | - | -
rxn08312: CDP-diacylglycerol synthetase (n-C18:1) | CTP + 1,2-dioctadec-11-enoyl-sn-glycerol 3-phosphate <=> PPi + CDP-1,2-dioctadec-11-enoylglycerol | cytosol | 2.7.7.41 | - | -
rxn09114: Phosphatidylglycerol synthase (n-C18:1) | Glycerol-3-phosphate + CDP-1,2-dioctadec-11-enoylglycerol <=> CMP + Phosphatidylglycerophosphate dioctadec-11-enoyl | cytosol | 2.7.8.5 | - | -
rxn09107: phosphatidylglycerol phosphate phosphatase (n-C18:1) | H2O + Phosphatidylglycerophosphate dioctadec-11-enoyl => Phosphate + H+ + Phosphatidylglycerol dioctadec-11-enoyl | cytosol | 3.1.3.27 | - | -
rxn09211: Phosphatidylserine syntase (n-C18:1) | L-Serine + CDP-1,2-dioctadec-11-enoylglycerol => CMP + H+ + phosphatidylserine dioctadec-11-enoyl | cytosol | 2.7.8.8 | - | -
rxn09237: ribonucleoside-triphosphate reductase (CTP) (flavodoxin) | CTP + flavodoxin (reduced) <=> H2O + dCTP + flavodoxin (oxidized) | cytosol | - | - | -
rxn08519: flavodoxin reductase (NADPH) | NADPH + H+ + flavodoxin (oxidized) <=> NADP + flavodoxin (reduced) | cytosol | 1.18.1.2 | - | -
rxn09235: ribonucleoside-triphosphate reductase (ATP) (flavodoxin) | ATP + flavodoxin (reduced) <=> H2O + dATP + flavodoxin (oxidized) | cytosol | - | - | -
rxn90003 | H+ + dATP + 3-Phosphoglycerate <=> dADP + 1,3-Bisphospho-D-glycerate | cytosol | 2.7.2.3 | - | -
rxn90002 | H+ + 3-Phosphoglycerate + dGTP <=> 1,3-Bisphospho-D-glycerate + dGDP | cytosol | 2.7.2.3 | - | -
rxn10003: phosphopantothenate-cysteine ligase | CTP + L-Cysteine + 4-phosphopantothenate => Phosphate + H+ + CDP + (R)-4'-Phosphopantothenoyl-L-cysteine | cytosol | 6.3.2.5 | - | -
rxn10220: isoheptadecanoyl-phosphatidate cytidylyltransferase | CTP + 1,2-diisoheptadecanoyl-sn-glycerol 3-phosphate <=> PPi + CDP-1,2-diisoheptadecanoylglycerol | cytosol | 2.7.7.41 | - | -
rxn10226: isoheptadecanoyl-CDPdiacylglycerol-serine O-phosphatidyltransferase | L-Serine + CDP-1,2-diisoheptadecanoylglycerol => CMP + H+ + Diisoheptadecanoylphosphatidylserine | cytosol | 2.7.8.8 | - | -
rxn10259: isoheptadecanoyl-CDPdiacylglycerol:sn-glycerol-3-phosphate 3-phosphatidyltransferase | Glycerol-3-phosphate + CDP-1,2-diisoheptadecanoylglycerol => CMP + Diisoheptadecanoylphosphatidylglycerophosphate | cytosol | 2.7.8.5 | - | -
rxn10265: isoheptadecanoyl-Phosphatidylglycerophosphate phosphohydrolase | H2O + Diisoheptadecanoylphosphatidylglycerophosphate => Phosphate + H+ + Diisoheptadecanoylphosphatidylglycerol | cytosol | 3.1.3.27 | - | -
rxn10221: anteisoheptadecanoyl-phosphatidate cytidylyltransferase | CTP + 1,2-dianteisoheptadecanoyl-sn-glycerol 3-phosphate <=> PPi + CDP-1,2-dianteisoheptadecanoylglycerol | cytosol | 2.7.7.41 | - | -
rxn10227: anteisoheptadecanoyl-CDPdiacylglycerol-serine O-phosphatidyltransferase | L-Serine + CDP-1,2-dianteisoheptadecanoylglycerol => CMP + H+ + Dianteisoheptadecanoylphosphatidylserine | cytosol | 2.7.8.8 | - | -
rxn10260: anteisoheptadecanoyl-CDPdiacylglycerol:sn-glycerol-3-phosphate 3-phosphatidyltransferase | Glycerol-3-phosphate + CDP-1,2-dianteisoheptadecanoylglycerol => CMP + Dianteisoheptadecanoylphosphatidylglycerophosphate | cytosol | 2.7.8.5 | - | -
rxn10266: anteisoheptadecanoyl-Phosphatidylglycerophosphate phosphohydrolase | H2O + Dianteisoheptadecanoylphosphatidylglycerophosphate => Phosphate + H+ + Dianteisoheptadecanoylphosphatidylglycerol | cytosol | 3.1.3.27 | - | -
rxn10222: isotetradecanoyl-phosphatidate cytidylyltransferase | CTP + 1,2-diisotetradecanoyl-sn-glycerol 3-phosphate <=> PPi + CDP-1,2-diisotetradecanoylglycerol | cytosol | 2.7.7.41 | - | -
rxn10228: isotetradecanoyl-CDPdiacylglycerol-serine O-phosphatidyltransferase | L-Serine + CDP-1,2-diisotetradecanoylglycerol => CMP + H+ + Diisotetradecanoylphosphatidylserine | cytosol | 2.7.8.8 | - | -
rxn10261: isotetradecanoyl-CDPdiacylglycerol:sn-glycerol-3-phosphate 3-phosphatidyltransferase | Glycerol-3-phosphate + CDP-1,2-diisotetradecanoylglycerol => CMP + Diisotetradecanoylphosphatidylglycerophosphate | cytosol | 2.7.8.5 | - | -
rxn10267: isotetradecanoyl-Phosphatidylglycerophosphate phosphohydrolase | H2O + Diisotetradecanoylphosphatidylglycerophosphate => Phosphate + H+ + Diisotetradecanoylphosphatidylglycerol | cytosol | 3.1.3.27 | - | -
rxn10223: isopentadecanoyl-phosphatidate cytidylyltransferase | CTP + 1,2-diisopentadecanoyl-sn-glycerol 3-phosphate <=> PPi + CDP-1,2-diisopentadecanoylglycerol | cytosol | 2.7.7.41 | - | -
rxn10229: isopentadecanoyl-CDPdiacylglycerol-serine O-phosphatidyltransferase | L-Serine + CDP-1,2-diisopentadecanoylglycerol => CMP + H+ + Diisopentadecanoylphosphatidylserine | cytosol | 2.7.8.8 | - | -
rxn10262: isopentadecanoyl-CDPdiacylglycerol:sn-glycerol-3-phosphate 3-phosphatidyltransferase | Glycerol-3-phosphate + CDP-1,2-diisopentadecanoylglycerol => CMP + Diisopentadecanoylphosphatidylglycerophosphate | cytosol | 2.7.8.5 | - | -
rxn10268: isopentadecanoyl-Phosphatidylglycerophosphate phosphohydrolase | H2O + Diisopentadecanoylphosphatidylglycerophosphate => Phosphate + H+ + Diisopentadecanoylphosphatidylglycerol | cytosol | 3.1.3.27 | - | -
rxn10224: anteisopentadecanoyl-phosphatidate cytidylyltransferase | CTP + 1,2-dianteisopentadecanoyl-sn-glycerol 3-phosphate <=> PPi + CDP-1,2-dianteisopentadecanoylglycerol | cytosol | 2.7.7.41 | - | -
rxn10230: anteisopentadecanoyl-CDPdiacylglycerol-serine O-phosphatidyltransferase | L-Serine + CDP-1,2-dianteisopentadecanoylglycerol => CMP + H+ + Dianteisopentadecanoylphosphatidylserine | cytosol | 2.7.8.8 | - | -
rxn10263: anteisopentadecanoyl-CDPdiacylglycerol:sn-glycerol-3-phosphate 3-phosphatidyltransferase | Glycerol-3-phosphate + CDP-1,2-dianteisopentadecanoylglycerol => CMP + Dianteisopentadecanoylphosphatidylglycerophosphate | cytosol | 2.7.8.5 | - | -
rxn10269: anteisopentadecanoyl-Phosphatidylglycerophosphate phosphohydrolase | H2O + Dianteisopentadecanoylphosphatidylglycerophosphate => Phosphate + H+ + Dianteisopentadecanoylphosphatidylglycerol | cytosol | 3.1.3.27 | - | -
rxn10225: isohexadecanoyl-phosphatidate cytidylyltransferase | CTP + 1,2-diisohexadecanoyl-sn-glycerol 3-phosphate <=> PPi + CDP-1,2-diisohexadecanoylglycerol | cytosol | 2.7.7.41 | - | -
rxn10231: isohexadecanoyl-CDPdiacylglycerol-serine O-phosphatidyltransferase | L-Serine + CDP-1,2-diisohexadecanoylglycerol => CMP + H+ + Diisohexadecanoylphosphatidylserine | cytosol | 2.7.8.8 | - | -
rxn10264: isohexadecanoyl-CDPdiacylglycerol:sn-glycerol-3-phosphate 3-phosphatidyltransferase | Glycerol-3-phosphate + CDP-1,2-diisohexadecanoylglycerol => CMP + Diisohexadecanoylphosphatidylglycerophosphate | cytosol | 2.7.8.5 | - | -
rxn10270: isohexadecanoyl-Phosphatidylglycerophosphate phosphohydrolase | H2O + Diisohexadecanoylphosphatidylglycerophosphate => Phosphate + H+ + Diisohexadecanoylphosphatidylglycerol | cytosol | 3.1.3.27 | - | -
rxn03194: (S)-2-Aceto-2-hydroxybutanoate pyruvate-lyase (carboxylating) | 2-Oxobutyrate + 2-Hydroxyethyl-ThPP => TPP + 2-Aceto-2-hydroxybutanoate | cytosol | 2.2.1.6 | - | -
rxn04676: D-xylulose-5-phosphate:thiamin diphosphate | TPP + D-Xylulose5-phosphate <=> Glyceraldehyde3-phosphate + 2-(1,2-Dihydroxyethyl)-TPP | cytosol | 2.2.1.1, 2.2.1.3 | - | -
rxn04678: D-Sedoheptulose-7-phosphate:thiamin diphosphate | TPP + Sedoheptulose7-phosphate <=> ribose-5-phosphate + 2-(1,2-Dihydroxyethyl)-TPP | cytosol | 2.2.1.1 | - | -
rxn00547: ATP:D-fructose 6-phosphotransferase | ATP + D-Fructose => ADP + D-fructose-6-phosphate | cytosol | 2.7.1.1, 2.7.1.4 | - | -
rxn00551: Pyrophosphate:D-fructose-6-phosphate 1-phosphotransferase | PPi + D-fructose-6-phosphate => Phosphate + H+ + D-fructose-1,6-bisphosphate | cytosol | 2.7.1.90 | - | -
rxn00558: D-Glucose-6-phosphate ketol-isomerase | D-glucose-6-phosphate <=> D-fructose-6-phosphate | cytosol | 5.3.1.9 | - | -
rxn00559: D-Mannose-6-phosphate ketol-isomerase | D-mannose-6-phosphate <=> D-fructose-6-phosphate | cytosol | 5.3.1.8 | - | -
rxn00585: trans-1,2-dihydrobenzene-1,2-diol:NADP+ oxidoreductase | NADP + trans-1,2-Dihydrobenzene-1,2-diol => NADPH + H+ + Catechol | cytosol | 1.3.1.20 | - | -
rxn00622: Glycerophosphodiester glycerophosphohydrolase | H2O + Glycerophosphodiester => Alcohol + Glycerol-3-phosphate | cytosol | 3.1.4.46 | - | -
rxn12013: thiol-containing-reductant:hydroperoxide oxidoreductase | H2O + Alcohol + R-S-S-R => 2 RSH + ROOH | cytosol | 1.11.1.15 | - | -
rxn07199: thiol-containing-reductant:hydroperoxide oxidoreductase | 2 RSH + ROOH <=> H2O + ROH + R-S-S-R | cytosol | 1.11.1.15 | - | -
rxn00743: Glycerone phosphate phosphohydrolase (alkaline optimum) | H2O + Glycerone-phosphate => Phosphate + H+ + Glycerone | cytosol | 3.1.3.1 | - | -
rxn00796: Dethiobiotin:sulfur sulfurtransferase | 2 S + Dethiobiotin => BIOT + H2S | cytosol | 2.8.1.6 | - | -
rxn00889: sn-Glycero-3-phospho-1-inositol glycerophosphohydrolase | H2O + sn-glycero-3-Phospho-1-inositol => Glycerol-3-phosphate + L-Inositol | cytosol | 3.1.4.44, 3.1.4.46 | - | -
rxn00909: 5-Methyltetrahyfrofolate:(acceptor) oxidoreductase | 5-10-Methylenetetrahydrofolate + FADH2 <=> FAD + 5-Methyltetrahydrofolate | cytosol | 1.5.1.20, 1.7.99.5 | - | -
rxn00925: Phenol sulfate sulfohydrolase | H2O + Arylsulfate => Sulfate + H+ + Phenol | cytosol | 3.1.6.1 | - | -
rxn09240: Sulfate adenyltransferase | H2O + ATP + GTP + Sulfate => Phosphate + PPi + GDP + APS | cytosol | 2.7.7.4 | - | -
rxn00955: S-(5-deoxy-D-ribos-5-yl)-L-homocysteine homocysteine-lyase | H2O + S-Ribosylhomocysteine => D-Ribose + Homocysteine | cytosol | 4.4.1.21 | - | -
rxn00973: citrate hydro-lyase | Citrate <=> Isocitrate | cytosol | 4.2.1.3 | - | -
rxn01228: Lactose 6-phosphate galactohydrolase | H2O + Lactose-6-phosphate => Phosphate + H+ + LACT | cytosol | 3.2.1.23 | - | -
rxn00816: Lactose galactohydrolase | H2O + LACT => D-Glucose + Galactose | cytosol | 3.2.1.108, 3.2.1.23 | - | -
rxn08129: Amylomaltase (maltohexaose) | Maltose + Maltohexaose <=> D-Glucose + Maltoheptaose | cytosol | 2.4.1.25 | - | -
rxn09502: Glucokinase | ATP + D-Glucose => ADP + beta-D-Glucose 6-phosphate | cytosol | 2.7.1.2 | - | -
rxn09978: beta-glucosidase (methyl-alpha-D-glucoside) | H2O + alpha-Methyl-D-glucoside <=> D-Glucose + Methanol | cytosol | 3.2.1.21 | - | -
rxn09979: beta-glucosidase | H2O + beta-Methylglucoside <=> D-Glucose + Methanol | cytosol | 3.2.1.21 | - | -
rxn00427: Hydorogen-peroxide:hydrogen-peroxide oxidoreductase | H2O2 + Methanol => 2 H2O + Formaldehyde | cytosol | 1.11.1.6, 1.11.1.7 | - | -
rxn06196: Protein-L-glutamate-O4-methyl-ester acylhydrolase | H2O + Protein glutamate methyl ester <=> H+ + Methanol + Protein glutamate | cytosol | 3.1.1.61 | - | -